Organism: Luteimicrobium subarcticum. Proteins placed by automatic annotation (unreviewed entries).

Sub-pathway: (R)-pantoate from 3-methyl-2-oxobutanoate
Step 1 of 2: 3-methyl-2-oxobutanoate hydroxymethyltransferase (EC 2.1.2.11). Genes: panB (CLV34_2028, A0A2M8WRC8)
  (6R)-5,10-methylene-5,6,7,8-tetrahydrofolate + 3-methyl-2-oxobutanoate + H2O = 2-dehydropantoate + (6S)-5,6,7,8-tetrahydrofolate [RHEA:11824]

Sub-pathway: beta-alanine from L-aspartate
Step 1 of 1: aspartate 1-decarboxylase (EC 4.1.1.11). Genes: panD (CLV34_1430, A0A2M8WSP9)
  L-aspartate + H(+) = beta-alanine + CO2 [RHEA:19497]

Sub-pathway: (R)-pantothenate from (R)-pantoate and beta-alanine
Step 1 of 1: pantoate--beta-alanine ligase (AMP-forming) (EC 6.3.2.1). Genes: panC (CLV34_1429, A0A2M8WSR2)
  (R)-pantoate + beta-alanine + ATP = (R)-pantothenate + AMP + diphosphate + H(+) [RHEA:10912]

Pathway: (R)-pantothenate biosynthesis (cofactor biosynthesis) in Luteimicrobium subarcticum.
